IMP biosynthesis via salvage pathway in Neodrepanis coruscans

Class: Purine metabolism. Proteins placed by automatic annotation (unreviewed entries).

Sub-pathway: IMP from hypoxanthine
Step 1 of 1: hypoxanthine phosphoribosyltransferase (EC 2.4.2.8). Genes: Hprt1_1 (NEOCOR_R06942, A0A7L2RIL0)
  GMP + diphosphate = guanine + 5-phospho-alpha-D-ribose 1-diphosphate [RHEA:25424]
  IMP + diphosphate = hypoxanthine + 5-phospho-alpha-D-ribose 1-diphosphate [RHEA:17973]

Not placed at a step:
Other members. Genes: Ampd1 (NEOCOR_R03542, A0A7L2S1N8)
